Clusters of the STRING functional association network
Organism: Pseudonocardia autotrophica

Mixed, incl. Peptidase family M1 domain, and Non-ribosomal peptide synthetase, C-terminal: yedY (Sulfoxide reductase catalytic subunit YedY precursor); mmoC_1 (Methane monooxygenase component C); lgrD_1 (Linear gramicidin synthase subunit D); OSY43141.1 (Hypothetical protein); OSY43142.1 (Hypothetical protein); OSY43143.1 (Peptidase family M1)
DUF218 domain, and VanZ-like: OSY44144.1 (Hypothetical protein); OSY43134.1 (VanZ like family protein); OSY42744.1 (Hypothetical protein); OSY39437.1 (Hypothetical protein); smc_4 (Chromosome partition protein Smc)
Mixed, incl. Phosphatidylinositol metabolic process, and DNA topoisomerase, type IIA, alpha-helical domain superfamily: OSY44137.1 (Hypothetical protein); OSY44138.1 (Chloramphenicol phosphotransferase-like protein); OSY43522.1 (Hypothetical protein); OSY43523.1 (Thioredoxin C-1); OSY43524.1 (Hypothetical protein); OSY43525.1 (Hypothetical protein)
Mixed, incl. Senescence marker protein-30 (SMP-30), and Acyl-CoA dehydrogenase, C-terminal domain: OSY38226.1 (Methylenetetrahydromethanopterin reductase); mmgC_18 (Acyl-CoA dehydrogenase); acrC_4 (Acryloyl-CoA reductase (NADH)); vgb_4 (Virginiamycin B lyase); kstR2_17 (HTH-type transcriptional repressor KstR2)
Bacterial microcompartment, and Corrinoid adenosyltransferase PduO/GlcC-like: OSY40046.1 (BMC domain protein); pduA_1 (Propanediol utilization protein PduA); OSY35915.1 (Hypothetical protein); OSY35916.1 (Hypothetical protein); OSY35918.1 (Hypothetical protein); ddrA (Diol dehydratase-reactivating factor alpha subunit); pduD (Propanediol dehydratase medium subunit); dhaB (Glycerol dehydratase large subunit); pduE (Propanediol dehydratase small subunit); OSY35925.1 (Hypothetical protein); eutN (Ethanolamine utilization protein EutN); pduA_2 (Propanediol utilization protein PduA)
Diol catabolic process, and Corrinoid adenosyltransferase PduO/GlcC-like: OSY35918.1 (Hypothetical protein); ddrA (Diol dehydratase-reactivating factor alpha subunit); pduD (Propanediol dehydratase medium subunit); dhaB (Glycerol dehydratase large subunit); pduE (Propanediol dehydratase small subunit); OSY35925.1 (Hypothetical protein)
Mostly uncharacterized, incl. Oxidoreductase activity, acting on X-H and Y-H to form an X-Y bond, with a disulfide as acceptor, and Ornithine cyclodeaminase, N-terminal: yhdG_1 (Putative amino acid permease YhdG); pipB2 (Secreted effector protein pipB2); OSY42779.1 (Hypothetical protein); OSY42212.1 (Hypothetical protein); adhB (Alcohol dehydrogenase 2); yitF (Putative isomerase YitF); sdcS (Sodium-dependent dicarboxylate transporter SdcS); OSY41507.1 (Helix-turn-helix domain protein); OSY41508.1 (Hypothetical protein); mhqR_1 (HTH-type transcriptional regulator MhqR); arsB (Arsenical pump membrane protein); OSY40459.1 (Hypothetical protein); OSY40460.1 (Sodium Bile acid symporter family protein); atoE_1 (Short-chain fatty acids transporter); comC_2 ((2R)-3-sulfolactate dehydrogenase (NADP(+))); kce_3 (3-keto-5-aminohexanoate cleavage enzyme); OSY37556.1 (Hypothetical protein); yhdG_4 (Putative amino acid permease YhdG); ald_3 (Alanine dehydrogenase); ydjZ (TVP38/TMEM64 family inner membrane protein YdjZ); atoE_2 (Short-chain fatty acids transporter); OSY35555.1 (Short chain dehydrogenase); kce_4 (3-keto-5-aminohexanoate cleavage enzyme); rapL_1 (L-lysine cyclodeaminase); OSY34776.1 (Hypothetical protein); sdpR_9 (Transcriptional repressor SdpR); rutA_7 (Pyrimidine monooxygenase RutA); OSY34780.1 (Ureidoglycolate lyase); rapL_2 (L-lysine cyclodeaminase); dapA_5 (4-hydroxy-tetrahydrodipicolinate synthase); grdE (Glycine reductase complex component B subunits alpha and beta); grdB_1 (Glycine reductase complex component B subunit gamma); grdB_2 (Glycine reductase complex component B subunit gamma); grdC (Glycine/sarcosine/betaine reductase complex component C subunit beta); trxA_2 (Thioredoxin); grdA (Glycine/sarcosine/betaine reductase complex component A); grdA1 (Glycine/sarcosine/betaine reductase complex component A1)
Mixed, incl. Short chain fatty acid transporter AtoE, and Lysine catabolic process: yhdG_1 (Putative amino acid permease YhdG); pipB2 (Secreted effector protein pipB2); OSY42779.1 (Hypothetical protein); OSY42212.1 (Hypothetical protein); adhB (Alcohol dehydrogenase 2); yitF (Putative isomerase YitF); sdcS (Sodium-dependent dicarboxylate transporter SdcS); OSY41507.1 (Helix-turn-helix domain protein); OSY41508.1 (Hypothetical protein); mhqR_1 (HTH-type transcriptional regulator MhqR); arsB (Arsenical pump membrane protein); OSY40459.1 (Hypothetical protein); OSY40460.1 (Sodium Bile acid symporter family protein); atoE_1 (Short-chain fatty acids transporter); comC_2 ((2R)-3-sulfolactate dehydrogenase (NADP(+))); kce_3 (3-keto-5-aminohexanoate cleavage enzyme); atoE_2 (Short-chain fatty acids transporter); OSY35555.1 (Short chain dehydrogenase); kce_4 (3-keto-5-aminohexanoate cleavage enzyme)
Mixed, incl. Citrate transporter, and YceI-like domain: yhdG_1 (Putative amino acid permease YhdG); pipB2 (Secreted effector protein pipB2); OSY42212.1 (Hypothetical protein); adhB (Alcohol dehydrogenase 2); yitF (Putative isomerase YitF); sdcS (Sodium-dependent dicarboxylate transporter SdcS); OSY41507.1 (Helix-turn-helix domain protein); OSY41508.1 (Hypothetical protein); mhqR_1 (HTH-type transcriptional regulator MhqR); arsB (Arsenical pump membrane protein); OSY40459.1 (Hypothetical protein); OSY40460.1 (Sodium Bile acid symporter family protein); comC_2 ((2R)-3-sulfolactate dehydrogenase (NADP(+)))
Mixed, incl. Citrate transporter, and YceI-like domain: sdcS (Sodium-dependent dicarboxylate transporter SdcS); OSY41507.1 (Helix-turn-helix domain protein); OSY41508.1 (Hypothetical protein); mhqR_1 (HTH-type transcriptional regulator MhqR); arsB (Arsenical pump membrane protein); OSY40459.1 (Hypothetical protein); OSY40460.1 (Sodium Bile acid symporter family protein)
Mixed, incl. Malate/L-lactate dehydrogenase, and Amino acid permease: yhdG_1 (Putative amino acid permease YhdG); pipB2 (Secreted effector protein pipB2); OSY42212.1 (Hypothetical protein); adhB (Alcohol dehydrogenase 2); yitF (Putative isomerase YitF); comC_2 ((2R)-3-sulfolactate dehydrogenase (NADP(+)))
Short chain fatty acid transporter AtoE, and Lysine catabolic process: OSY42779.1 (Hypothetical protein); atoE_1 (Short-chain fatty acids transporter); kce_3 (3-keto-5-aminohexanoate cleavage enzyme); atoE_2 (Short-chain fatty acids transporter); OSY35555.1 (Short chain dehydrogenase); kce_4 (3-keto-5-aminohexanoate cleavage enzyme)
Mixed, incl. Oxidoreductase activity, acting on X-H and Y-H to form an X-Y bond, with a disulfide as acceptor, and Ornithine cyclodeaminase, N-terminal: OSY37556.1 (Hypothetical protein); yhdG_4 (Putative amino acid permease YhdG); ald_3 (Alanine dehydrogenase); ydjZ (TVP38/TMEM64 family inner membrane protein YdjZ); rapL_1 (L-lysine cyclodeaminase); OSY34776.1 (Hypothetical protein); sdpR_9 (Transcriptional repressor SdpR); rutA_7 (Pyrimidine monooxygenase RutA); OSY34780.1 (Ureidoglycolate lyase); rapL_2 (L-lysine cyclodeaminase); dapA_5 (4-hydroxy-tetrahydrodipicolinate synthase); grdE (Glycine reductase complex component B subunits alpha and beta); grdB_1 (Glycine reductase complex component B subunit gamma); grdB_2 (Glycine reductase complex component B subunit gamma); grdC (Glycine/sarcosine/betaine reductase complex component C subunit beta); trxA_2 (Thioredoxin); grdA (Glycine/sarcosine/betaine reductase complex component A); grdA1 (Glycine/sarcosine/betaine reductase complex component A1)
Mixed, incl. Oxidoreductase activity, acting on X-H and Y-H to form an X-Y bond, with a disulfide as acceptor, and Taurine and hypotaurine metabolism: OSY37556.1 (Hypothetical protein); yhdG_4 (Putative amino acid permease YhdG); ald_3 (Alanine dehydrogenase); ydjZ (TVP38/TMEM64 family inner membrane protein YdjZ); rapL_1 (L-lysine cyclodeaminase); grdE (Glycine reductase complex component B subunits alpha and beta); grdB_1 (Glycine reductase complex component B subunit gamma); grdB_2 (Glycine reductase complex component B subunit gamma); grdC (Glycine/sarcosine/betaine reductase complex component C subunit beta); trxA_2 (Thioredoxin); grdA (Glycine/sarcosine/betaine reductase complex component A); grdA1 (Glycine/sarcosine/betaine reductase complex component A1)
Oxidoreductase activity, acting on X-H and Y-H to form an X-Y bond, with a disulfide as acceptor, and Glycine reductase complex selenoprotein A: grdE (Glycine reductase complex component B subunits alpha and beta); grdB_1 (Glycine reductase complex component B subunit gamma); grdB_2 (Glycine reductase complex component B subunit gamma); grdC (Glycine/sarcosine/betaine reductase complex component C subunit beta); grdA (Glycine/sarcosine/betaine reductase complex component A); grdA1 (Glycine/sarcosine/betaine reductase complex component A1)
Mixed, incl. Ornithine cyclodeaminase, N-terminal, and Rv2993c-like, N-terminal: OSY34776.1 (Hypothetical protein); sdpR_9 (Transcriptional repressor SdpR); rutA_7 (Pyrimidine monooxygenase RutA); OSY34780.1 (Ureidoglycolate lyase); rapL_2 (L-lysine cyclodeaminase); dapA_5 (4-hydroxy-tetrahydrodipicolinate synthase)
Mixed, incl. HNH nuclease, and Restriction endonuclease type II-like: OSY43971.1 (Hypothetical protein); OSY44145.1 (Hypothetical protein); OSY43624.1 (Hypothetical protein); ndx1 (Diadenosine hexaphosphate hydrolase); OSY43703.1 (Hypothetical protein); OSY43163.1 (Hypothetical protein); OSY43164.1 (Hypothetical protein); OSY43165.1 (Putative ammonia monooxygenase); dorA (Dimethyl sulfoxide/trimethylamine N-oxide reductase precursor); OSY43231.1 (DinB superfamily protein); OSY43271.1 (Hypothetical protein); OSY42735.1 (HNH endonuclease); recD (RecBCD enzyme subunit RecD); recB (RecBCD enzyme subunit RecB); recC (RecBCD enzyme subunit RecC); OSY42850.1 (3-ketoacyl-(acyl-carrier-protein) reductase); OSY42368.1 (Hypothetical protein); OSY42488.1 (HNH endonuclease); OSY42556.1 (Hypothetical protein); OSY42194.1 (Hypothetical protein); OSY41411.1 (Hypothetical protein); OSY41239.1 (Hypothetical protein); OSY41265.1 (Hypothetical protein); OSY40381.1 (Hypothetical protein); OSY40395.1 (Hypothetical protein); OSY39860.1 (Hypothetical protein); OSY38473.1 (Hypothetical protein); OSY37807.1 (Hypothetical protein); acnR_2 (HTH-type transcriptional repressor AcnR); OSY37872.1 (Hypothetical protein); OSY37702.1 (Hypothetical protein); ydcO_1 (Inner membrane protein YdcO); OSY37579.1 (Hypothetical protein); OSY37580.1 (Hypothetical protein); OSY35237.1 (Hypothetical protein); OSY35197.1 (Hypothetical protein); OSY35198.1 (Acetyltransferase (GNAT) family protein); OSY34405.1 (Hypothetical protein)
HNH nuclease, and Taxis: OSY43971.1 (Hypothetical protein); OSY44145.1 (Hypothetical protein); OSY43703.1 (Hypothetical protein); OSY43163.1 (Hypothetical protein); OSY43164.1 (Hypothetical protein); OSY43165.1 (Putative ammonia monooxygenase); OSY42735.1 (HNH endonuclease); OSY42488.1 (HNH endonuclease); OSY42556.1 (Hypothetical protein); OSY41411.1 (Hypothetical protein); OSY41265.1 (Hypothetical protein); OSY40381.1 (Hypothetical protein); OSY39860.1 (Hypothetical protein); OSY38473.1 (Hypothetical protein); OSY37807.1 (Hypothetical protein); OSY37702.1 (Hypothetical protein); ydcO_1 (Inner membrane protein YdcO); OSY37579.1 (Hypothetical protein); OSY37580.1 (Hypothetical protein); OSY35237.1 (Hypothetical protein); OSY35197.1 (Hypothetical protein); OSY35198.1 (Acetyltransferase (GNAT) family protein); OSY34405.1 (Hypothetical protein)
HNH nuclease, and Taxis: OSY43971.1 (Hypothetical protein); OSY44145.1 (Hypothetical protein); OSY43703.1 (Hypothetical protein); OSY42735.1 (HNH endonuclease); OSY42488.1 (HNH endonuclease); OSY42556.1 (Hypothetical protein); OSY41411.1 (Hypothetical protein); OSY41265.1 (Hypothetical protein); OSY40381.1 (Hypothetical protein); OSY39860.1 (Hypothetical protein); OSY38473.1 (Hypothetical protein); OSY37807.1 (Hypothetical protein); OSY37702.1 (Hypothetical protein); OSY35237.1 (Hypothetical protein); OSY35197.1 (Hypothetical protein); OSY35198.1 (Acetyltransferase (GNAT) family protein); OSY34405.1 (Hypothetical protein)
HNH nuclease: OSY43971.1 (Hypothetical protein); OSY44145.1 (Hypothetical protein); OSY43703.1 (Hypothetical protein); OSY42735.1 (HNH endonuclease); OSY42488.1 (HNH endonuclease); OSY42556.1 (Hypothetical protein); OSY41411.1 (Hypothetical protein); OSY41265.1 (Hypothetical protein); OSY39860.1 (Hypothetical protein); OSY38473.1 (Hypothetical protein); OSY34405.1 (Hypothetical protein)
HNH nuclease: OSY44145.1 (Hypothetical protein); OSY43703.1 (Hypothetical protein); OSY42735.1 (HNH endonuclease); OSY41411.1 (Hypothetical protein); OSY41265.1 (Hypothetical protein); OSY38473.1 (Hypothetical protein)
Mixed, incl. Transcriptional regulator, AbiEi antitoxin, and Exodeoxyribonuclease V activity: OSY43624.1 (Hypothetical protein); ndx1 (Diadenosine hexaphosphate hydrolase); dorA (Dimethyl sulfoxide/trimethylamine N-oxide reductase precursor); OSY43231.1 (DinB superfamily protein); OSY43271.1 (Hypothetical protein); recD (RecBCD enzyme subunit RecD); recB (RecBCD enzyme subunit RecB); recC (RecBCD enzyme subunit RecC); OSY42850.1 (3-ketoacyl-(acyl-carrier-protein) reductase); OSY42368.1 (Hypothetical protein); OSY42194.1 (Hypothetical protein); OSY41239.1 (Hypothetical protein); OSY40395.1 (Hypothetical protein); acnR_2 (HTH-type transcriptional repressor AcnR); OSY37872.1 (Hypothetical protein)
Transcriptional regulator, AbiEi antitoxin, and Exodeoxyribonuclease V activity: OSY43271.1 (Hypothetical protein); recD (RecBCD enzyme subunit RecD); recB (RecBCD enzyme subunit RecB); recC (RecBCD enzyme subunit RecC); OSY42850.1 (3-ketoacyl-(acyl-carrier-protein) reductase); OSY42368.1 (Hypothetical protein); OSY42194.1 (Hypothetical protein); OSY41239.1 (Hypothetical protein)
Mixed, incl. Fatty acid biosynthesis, and Oxidoreductase activity, acting on a sulfur group of donors, disulfide as acceptor: lcfB_2 (Long-chain-fatty-acid--CoA ligase); OSY44178.1 (Hypothetical protein); OSY44179.1 (TMAO/DMSO reductase); estB_1 (Extracellular esterase EstB precursor); msrA3 (Peptide methionine sulfoxide reductase MsrA 3); lcfB_9 (Long-chain-fatty-acid--CoA ligase); estB_5 (Extracellular esterase EstB precursor); tgs3 (Putative diacylglycerol O-acyltransferase tgs3); msrB (Peptide methionine sulfoxide reductase MsrB); ykuV (Thiol-disulfide oxidoreductase YkuV); FadD_2 (Long-chain-fatty-acid--CoA ligase FadD15); baiB_2 (Bile acid-coenzyme A ligase); paaF_9 (2,3-dehydroadipyl-CoA hydratase); OSY36986.1 (Long-chain-fatty-acid--CoA ligase FadD13); OSY36987.1 (Polysaccharide deacetylase); OSY36988.1 (Hypothetical protein); lcfB_22 (Long-chain-fatty-acid--CoA ligase); baiB_4 (Bile acid-coenzyme A ligase)
6-phosphogluconolactonase activity, and Tetracyclin repressor-like, C-terminal domain 16: dorA (Dimethyl sulfoxide/trimethylamine N-oxide reductase precursor); OSY43231.1 (DinB superfamily protein); OSY40395.1 (Hypothetical protein); acnR_2 (HTH-type transcriptional repressor AcnR); OSY37872.1 (Hypothetical protein)
Mixed, incl. Fatty acid biosynthesis, and Lipase (class 2): estB_1 (Extracellular esterase EstB precursor); lcfB_9 (Long-chain-fatty-acid--CoA ligase); estB_5 (Extracellular esterase EstB precursor); tgs3 (Putative diacylglycerol O-acyltransferase tgs3); FadD_2 (Long-chain-fatty-acid--CoA ligase FadD15); baiB_2 (Bile acid-coenzyme A ligase); paaF_9 (2,3-dehydroadipyl-CoA hydratase); OSY36986.1 (Long-chain-fatty-acid--CoA ligase FadD13); OSY36987.1 (Polysaccharide deacetylase); OSY36988.1 (Hypothetical protein); lcfB_22 (Long-chain-fatty-acid--CoA ligase); baiB_4 (Bile acid-coenzyme A ligase)
Mixed, incl. Glycoside metabolic process, and Glyoxalase-like domain, group 6: OSY43995.1 (Hypothetical protein); OSY43996.1 (HTH domain protein); OSY44003.1 (Hypothetical protein); OSY43682.1 (DSBA-like thioredoxin domain protein); mca_2 (Mycothiol S-conjugate amidase); OSY42828.1 (Hypothetical protein); mca_3 (Mycothiol S-conjugate amidase); mshB_1 (1D-myo-inositol 2-acetamido-2-deoxy-alpha-D-glucopyranoside deacetylas); OSY42421.1 (Hypothetical protein); OSY42422.1 (Hypothetical protein); OSY42519.1 (Putative glutaredoxin.1/MT3292); fabG_9 (3-oxoacyl-[acyl-carrier-protein] reductase FabG); OSY42135.1 (Hypothetical protein); mshC (L-cysteine:1D-myo-inositol 2-amino-2-deoxy-alpha-D-glucopyranoside lig); mshB_2 (1D-myo-inositol 2-acetamido-2-deoxy-alpha-D-glucopyranoside deacetylas); ttgW (Putative HTH-type transcriptional regulator TtgW); OSY40719.1 (Hypothetical protein); OSY40051.1 (DinB superfamily protein); OSY39897.1 (Hypothetical protein); mshD_8 (Mycothiol acetyltransferase); walR (Transcriptional regulatory protein WalR); OSY39424.1 (Glyoxalase-like domain protein); OSY39490.1 (CGNR zinc finger); OSY39278.1 (DinB superfamily protein); OSY39279.1 (DinB superfamily protein); OSY39286.1 (Phosphatidylinositol 3- and 4-kinase); OSY39287.1 (Hypothetical protein); pspA_3 (Phosphoserine phosphatase 1); uppP (Undecaprenyl-diphosphatase); yhdN_5 (General stress protein 69); mshB_3 (1D-myo-inositol 2-acetamido-2-deoxy-alpha-D-glucopyranoside deacetylas); OSY38070.1 (Glyoxalase-like domain protein); OSY37967.1 (Hypothetical protein); OSY35669.1 (Hypothetical protein); OSY35446.1 (Glyoxalase-like domain protein); OSY35356.1 (Glyoxalase-like domain protein)
Mixed, incl. Glycoside metabolic process, and DSBA-like thioredoxin domain: OSY44003.1 (Hypothetical protein); OSY43682.1 (DSBA-like thioredoxin domain protein); mca_2 (Mycothiol S-conjugate amidase); mca_3 (Mycothiol S-conjugate amidase); OSY42519.1 (Putative glutaredoxin.1/MT3292); mshC (L-cysteine:1D-myo-inositol 2-amino-2-deoxy-alpha-D-glucopyranoside lig); mshB_2 (1D-myo-inositol 2-acetamido-2-deoxy-alpha-D-glucopyranoside deacetylas); mshD_8 (Mycothiol acetyltransferase); walR (Transcriptional regulatory protein WalR); OSY39286.1 (Phosphatidylinositol 3- and 4-kinase); OSY39287.1 (Hypothetical protein); pspA_3 (Phosphoserine phosphatase 1); uppP (Undecaprenyl-diphosphatase); yhdN_5 (General stress protein 69); mshB_3 (1D-myo-inositol 2-acetamido-2-deoxy-alpha-D-glucopyranoside deacetylas); OSY37967.1 (Hypothetical protein); OSY35669.1 (Hypothetical protein)
Glycoside metabolic process, and DSBA-like thioredoxin domain: OSY44003.1 (Hypothetical protein); OSY43682.1 (DSBA-like thioredoxin domain protein); mca_2 (Mycothiol S-conjugate amidase); mca_3 (Mycothiol S-conjugate amidase); OSY42519.1 (Putative glutaredoxin.1/MT3292); mshC (L-cysteine:1D-myo-inositol 2-amino-2-deoxy-alpha-D-glucopyranoside lig); mshB_2 (1D-myo-inositol 2-acetamido-2-deoxy-alpha-D-glucopyranoside deacetylas); mshD_8 (Mycothiol acetyltransferase); walR (Transcriptional regulatory protein WalR); mshB_3 (1D-myo-inositol 2-acetamido-2-deoxy-alpha-D-glucopyranoside deacetylas); OSY37967.1 (Hypothetical protein); OSY35669.1 (Hypothetical protein)
DSBA-like thioredoxin domain, and Mycothiol metabolic process: OSY43682.1 (DSBA-like thioredoxin domain protein); mca_3 (Mycothiol S-conjugate amidase); OSY42519.1 (Putative glutaredoxin.1/MT3292); mshC (L-cysteine:1D-myo-inositol 2-amino-2-deoxy-alpha-D-glucopyranoside lig); mshB_2 (1D-myo-inositol 2-acetamido-2-deoxy-alpha-D-glucopyranoside deacetylas); OSY37967.1 (Hypothetical protein); OSY35669.1 (Hypothetical protein)
Fatty acid biosynthesis: lcfB_9 (Long-chain-fatty-acid--CoA ligase); FadD_2 (Long-chain-fatty-acid--CoA ligase FadD15); baiB_2 (Bile acid-coenzyme A ligase); lcfB_22 (Long-chain-fatty-acid--CoA ligase); baiB_4 (Bile acid-coenzyme A ligase)
Mixed, incl. Antibiotic resistance, and Nucleoplasm: OSY39286.1 (Phosphatidylinositol 3- and 4-kinase); OSY39287.1 (Hypothetical protein); pspA_3 (Phosphoserine phosphatase 1); uppP (Undecaprenyl-diphosphatase); yhdN_5 (General stress protein 69)
Mixed, incl. Protein of unknown function DUF664, and Glyoxalase-like domain, group 6: OSY43995.1 (Hypothetical protein); OSY43996.1 (HTH domain protein); OSY42828.1 (Hypothetical protein); ttgW (Putative HTH-type transcriptional regulator TtgW); OSY40719.1 (Hypothetical protein); OSY40051.1 (DinB superfamily protein); OSY39897.1 (Hypothetical protein); OSY39424.1 (Glyoxalase-like domain protein); OSY39278.1 (DinB superfamily protein); OSY39279.1 (DinB superfamily protein); OSY38070.1 (Glyoxalase-like domain protein); OSY35446.1 (Glyoxalase-like domain protein)
Protein of unknown function DUF664, and Glyoxalase-like domain, group 6: OSY40051.1 (DinB superfamily protein); OSY39424.1 (Glyoxalase-like domain protein); OSY39278.1 (DinB superfamily protein); OSY39279.1 (DinB superfamily protein); OSY38070.1 (Glyoxalase-like domain protein)
Mixed, incl. F420-binding domain, putative, and Nitroreductase: OSY43087.1 (Hypothetical protein); OSY43088.1 (Putative ATPase of the ABC class); OSY43089.1 (Hypothetical protein); OSY43090.1 (Hypothetical protein); OSY43091.1 (Pyridoxamine 5'-phosphate oxidase); OSY42204.1 (Nitroreductase family protein); OSY42205.1 (Hypothetical protein); OSY41264.1 (Hypothetical protein); OSY40135.1 (Pyridoxamine 5'-phosphate oxidase); alx_1 (Inner membrane protein alx); OSY39270.1 (Hypothetical protein); bchM (Magnesium-protoporphyrin O-methyltransferase); fbiB_2 (Coenzyme F420:L-glutamate ligase); OSY36979.1 (Hypothetical protein); OSY36981.1 (CGNR zinc finger); OSY36520.1 (Hypothetical protein); OSY36521.1 (Metal-dependent hydrolase); OSY36522.1 (Pyridoxamine 5'-phosphate oxidase); OSY36523.1 (Glyoxalase-like domain protein); OSY36545.1 (Pyridoxamine 5'-phosphate oxidase)
Mixed, incl. F420-binding domain, putative, and Nitroreductase: OSY42204.1 (Nitroreductase family protein); OSY42205.1 (Hypothetical protein); OSY41264.1 (Hypothetical protein); OSY40135.1 (Pyridoxamine 5'-phosphate oxidase); alx_1 (Inner membrane protein alx); OSY39270.1 (Hypothetical protein); bchM (Magnesium-protoporphyrin O-methyltransferase); fbiB_2 (Coenzyme F420:L-glutamate ligase); OSY36520.1 (Hypothetical protein); OSY36521.1 (Metal-dependent hydrolase); OSY36522.1 (Pyridoxamine 5'-phosphate oxidase); OSY36523.1 (Glyoxalase-like domain protein); OSY36545.1 (Pyridoxamine 5'-phosphate oxidase)
Pyridoxamine 5-phosphate oxidase, and Nitroreductase: OSY41264.1 (Hypothetical protein); OSY40135.1 (Pyridoxamine 5'-phosphate oxidase); bchM (Magnesium-protoporphyrin O-methyltransferase); fbiB_2 (Coenzyme F420:L-glutamate ligase); OSY36545.1 (Pyridoxamine 5'-phosphate oxidase)
Mixed, incl. Undecaprenyl-diphosphatase activity, and Pyridoxamine 5-phosphate oxidase: OSY43087.1 (Hypothetical protein); OSY43088.1 (Putative ATPase of the ABC class); OSY43089.1 (Hypothetical protein); OSY43090.1 (Hypothetical protein); OSY43091.1 (Pyridoxamine 5'-phosphate oxidase)
Mostly uncharacterized, incl. Transglycosylase-like domain, and TrkA-C domain: OSY43953.1 (Choline/Carnitine o-acyltransferase); OSY43954.1 (Hypothetical protein); fabG_1 (3-oxoacyl-[acyl-carrier-protein] reductase FabG); OSY43590.1 (SnoaL-like polyketide cyclase); OSY43592.1 (Glyoxalase-like domain protein); rpfE (Resuscitation-promoting factor RpfE precursor); yccF (Inner membrane protein YccF); OSY42147.1 (Trans-aconitate 2-methyltransferase); OSY42148.1 (CGNR zinc finger); OSY41470.1 (Pyridoxamine 5'-phosphate oxidase); OSY40198.1 (Phosphotransferase enzyme family protein); OSY39046.1 (Hypothetical protein); OSY38697.1 (Methyltransferase domain protein); OSY38699.1 (Transcriptional regulator BetI); ribD2_2 (2,5-diamino-6-ribosylamino-4(3H)-pyrimidinone 5'-phosphate reductase); OSY38702.1 (Acetyltransferase (GNAT) family protein); rsmA (Ribosomal RNA small subunit methyltransferase A); rpfB (Resuscitation-promoting factor RpfB precursor); ycfH (Putative deoxyribonuclease YcfH); OSY37760.1 (Hypothetical protein); khtT (K(+)/H(+) antiporter subunit KhtT); yhaU (K(+)/H(+) antiporter YhaU); OSY36395.1 (Putative cobalt transporter subunit (CbtA)); OSY36396.1 (Hypothetical protein); OSY36397.1 (Bifunctional RNase H/acid phosphatase)
Mixed, incl. Transglycosylase-like domain, and TrkA-C domain: OSY43953.1 (Choline/Carnitine o-acyltransferase); OSY43954.1 (Hypothetical protein); fabG_1 (3-oxoacyl-[acyl-carrier-protein] reductase FabG); rpfE (Resuscitation-promoting factor RpfE precursor); OSY41470.1 (Pyridoxamine 5'-phosphate oxidase); OSY39046.1 (Hypothetical protein); rsmA (Ribosomal RNA small subunit methyltransferase A); rpfB (Resuscitation-promoting factor RpfB precursor); ycfH (Putative deoxyribonuclease YcfH); OSY37760.1 (Hypothetical protein); khtT (K(+)/H(+) antiporter subunit KhtT); yhaU (K(+)/H(+) antiporter YhaU); OSY36395.1 (Putative cobalt transporter subunit (CbtA)); OSY36396.1 (Hypothetical protein); OSY36397.1 (Bifunctional RNase H/acid phosphatase)
